Organism: Reticulibacter mediterranei. Proteins placed by automatic annotation (unreviewed entries).

Member: ribonucleoside-diphosphate reductase (EC 1.17.4.1). Genes: nrdA (KSF_044310, A0A8J3IIR1), nrdB (KSF_044300, A0A8J3N4S3)
  a 2'-deoxyribonucleoside 5'-diphosphate + [thioredoxin]-disulfide + H2O = a ribonucleoside 5'-diphosphate + [thioredoxin]-dithiol [RHEA:23252]

Pathway: DNA replication (genetic information processing) in Reticulibacter mediterranei.
